Other glycan degradation - Naegleria gruberi
KEGG pathway ngr00511
Organism: Naegleria gruberi (Eukaryotes > Protists > Heterolobosea > Tetramitia)
Derived from the reference map by orthology, which does not show that the pathway is active here.
Class: Metabolism > Glycan biosynthesis and metabolism

Genes:
NAEGRDRAFT_64295: hypothetical protein [K12373; EC 3.2.1.52]
NAEGRDRAFT_70491: hypothetical protein [K12373; EC 3.2.1.52]
NAEGRDRAFT_78191: hexosaminidase B [K12373; EC 3.2.1.52]
NAEGRDRAFT_195: hypothetical protein [K01191; EC 3.2.1.24]
NAEGRDRAFT_49772: hypothetical protein [K12311; EC 3.2.1.24]
NAEGRDRAFT_58934: hypothetical protein [K12311; EC 3.2.1.24]
NAEGRDRAFT_64838: hypothetical protein [K01192; EC 3.2.1.25]
NAEGRDRAFT_71143: hypothetical protein [K01192; EC 3.2.1.25]
NAEGRDRAFT_73722: hypothetical protein [K01201; EC 3.2.1.45]
NAEGRDRAFT_77531: O-Glycosyl hydrolase family 30 [K01201; EC 3.2.1.45]
NAEGRDRAFT_66851: hypothetical protein [K17108; EC 3.2.1.45]
